MapMan bin: Protein translocation > nucleus > nucleocytoplasmic transport > cargo receptor activities > export karyopherin (XPO7)
Species: Asparagus officinalis
Database: MapMan bin assignment (PLAZA 5.0)
Identifier: 23.5.1.2.14
Parent bin: Protein translocation > nucleus > nucleocytoplasmic transport > cargo receptor activities

Genes assigned to this bin (2):
- evm.TU.AsparagusV1_Unassigned.119.V1.1
- evm.TU.AsparagusV1_Unassigned.118.V1.1
